Insulin processing

Organism: Saccharomyces cerevisiae
Source: Reactome R-SCE-264876; GO: insulin processing (GO:0030070)

Inferred computationally, by protein orthology, from the curated human pathway; names of forms and residue numbers follow that pathway's proteins.

Evidence (PubMed): 16714477, 16549443, 11815450, 11815463, 9631292

Parent pathway: Peptide hormone metabolism

Steps (the source gives no order):

Reaction 1: ZnT5 transports zinc into secretory granules in pancreatic beta cells
Reaction: Zn2+ [cytosol] => Zn2+ [secretory granule lumen]
Catalyst: MSC2 [secretory granule membrane], zinc ion transmembrane transporter activity
Evidence (PubMed): 11904301
Follows, from another pathway: ZIP7 mediates zinc efflux from the endoplasmic reticulum (in Zinc influx into cells by the SLC39 gene family)

Reaction 2: Exocyst complex formation
Reaction: SEC15 [plasma membrane] + SEC3 [plasma membrane] + EXO84 [plasma membrane] + SEC10 [cytosol] + SEC6 [secretory granule membrane] + SEC8 [plasma membrane] + SEC5 [plasma membrane] + EXO70 [plasma membrane] => Exocyst Complex [plasma membrane]
Where:
  Exocyst Complex = complex of SEC15, SEC3, EXO84, SEC10, SEC6, SEC8, SEC5, EXO70
Evidence (PubMed): 16714477, 11493706, 15878854

Reaction 3: ZnT5 transports zinc into the golgi apparatus
Reaction: Zn2+ [cytosol] => Zn2+ [Golgi lumen]
Catalyst: SLC30A5 dimer [Golgi membrane], zinc ion transmembrane transporter activity
Where:
  SLC30A5 dimer = complex of 2 MSC2
Evidence (PubMed): 11904301, 21713314, 33485965
Follows, from another pathway: ZIP7 mediates zinc efflux from the endoplasmic reticulum (in Zinc influx into cells by the SLC39 gene family)

Genes (9): EXO70, EXO84, MSC2, SEC10, SEC15, SEC3, SEC5, SEC6, SEC8